# RNA processing > pre-mRNA splicing > spliceosome-associated non-snRNP factor activities > splicing factor (RS31/40/41)

Organism: Lolium perenne
Source: MapMan bin assignment (PLAZA 5.0)

Genes assigned to this bin (2):
- V3.Lp_chr4_0G28962
- V3.Lp_chr6_0G1492

Identifier: 16.2.6.3
Parent bin: RNA processing > pre-mRNA splicing > spliceosome-associated non-snRNP factor activities
